A KEGG organism pathway
Organism: Prescottella defluvii (Prokaryotes > Bacteria > Actinomycetota > Prescottella)
The steps and any description are KEGG's general ones. This genome's genes are matched to them by orthology.
Only part of this genome's gene assignments is listed here.

Genes:
  P9209_00530: formylglycine-generating enzyme family protein [K13444; EC 1.8.3.7]

This pathway is Lysosome - Prescottella defluvii.
KEGG pathway pdef04142
Class: Cellular Processes > Transport and catabolism

Lysosomes are membrane-delimited organelles in animal cells serving as the cell's main digestive compartment to which all sorts of macromolecules are delivered for degradation. They contain more than 40 hydrolases in an acidic environment (pH of about 5). After synthesis in the ER, lysosomal enzymes are decorated with mannose-6-phosphate residues, which are recognized by mannose-6-phosphate receptors in the trans-Golgi network. They are packaged into clathrin-coated vesicles and are transported to late endosomes. Substances for digestion are acquired by the lysosomes via a series of processes including endocytosis, phagocytosis, and autophagy.
